Asparagine biosynthesis in Cupriavidus necator N-1

Genome GCF_000219215.1 (Betaproteobacteria); 1 of 2 orthologous groups present.

- AsnB, Asparagine synthetase B (glutamine-hydrolyzing) (COG0367; EC 6.3.5.4): CNE_RS18225 (WP_013951747.1, 664 aa)
Not found in this genome: AsnA (COG2502)
